AMP biosynthesis via de novo pathway in Ochrobactrum quorumnocens

Class: Purine metabolism. Proteins placed by automatic annotation (unreviewed entries).

Sub-pathway: AMP from IMP
Step 1 of 2: adenylosuccinate synthase (EC 6.3.4.4). Genes: purA (F3W84_19330, A0A248UEG4)
  IMP + L-aspartate + GTP = N(6)-(1,2-dicarboxyethyl)-AMP + GDP + phosphate + 2 H(+) [RHEA:15753]
Step 2 of 2: adenylosuccinate lyase (EC 4.3.2.2). Genes: F3W84_23000 (A0A5N1JJN7)
  (2S)-2-[5-amino-1-(5-phospho-beta-D-ribosyl)imidazole-4-carboxamido]succinate = 5-amino-1-(5-phospho-beta-D-ribosyl)imidazole-4-carboxamide + fumarate [RHEA:23920]
  N(6)-(1,2-dicarboxyethyl)-AMP = fumarate + AMP [RHEA:16853]
